Organism: Hydrocarboniclastica marina. Proteins placed by automatic annotation (unreviewed entries).

Other members. Genes: efp (soil367_12200, A0A4P7XHV8)

Pathway: polypeptide chain elongation (protein biosynthesis) in Hydrocarboniclastica marina.
